Organism: Sulfuriferula plumbiphila. Proteins placed by automatic annotation (unreviewed entries).

Sub-pathway: sulfite from sulfate
Step 1 of 3: sulfate adenylyltransferase (EC 2.7.7.4). Genes: sat (TPL01_15520, A0A512L7G5)
  sulfate + ATP + H(+) = adenosine 5'-phosphosulfate + diphosphate [RHEA:18133]
Step 2 of 3: adenylyl-sulfate kinase (EC 2.7.1.25). Genes: sopT (TPL01_17910, A0A512L846)
  adenosine 5'-phosphosulfate + ATP = 3'-phosphoadenylyl sulfate + ADP + H(+) [RHEA:24152]

Pathway: hydrogen sulfide biosynthesis (sulfur metabolism) in Sulfuriferula plumbiphila.
